Pathway: Chloroalkane and chloroalkene degradation - Orbus mooreae
KEGG pathway omo00625
Organism: Orbus mooreae (Prokaryotes > Bacteria > other Gammaproteobacteria > Orbus)
Projected from a reference pathway through KEGG orthologs, so not all of it need apply to this organism.
Class: Metabolism > Xenobiotics biodegradation and metabolism

[Reactions]
- trans-3-Chloro-2-propene-1-ol => trans-3-Chloroallyl aldehyde. trans-3-Chloro-2-propene-1-ol + NAD+ <=> trans-3-Chloroallyl aldehyde + NADH + H+ (R05233, EC 1.1.1.1). Catalysed by acetaldehyde dehydrogenase / alcohol dehydrogenase: adhE (RHO11_11065); alcohol dehydrogenase, propanol-preferring: adhP (RHO11_07005).
- cis-3-Chloro-2-propene-1-ol => cis-3-Chloroallyl aldehyde. cis-3-Chloro-2-propene-1-ol + NAD+ <=> cis-3-Chloroallyl aldehyde + NADH + H+ (R05234, EC 1.1.1.1). Catalysed by acetaldehyde dehydrogenase / alcohol dehydrogenase: adhE; alcohol dehydrogenase, propanol-preferring: adhP.
